Glycerol degradation via glycerol kinase pathway in Sphingobacterium yanglingense

Class: Polyol metabolism. Proteins placed by automatic annotation (unreviewed entries).

Sub-pathway: sn-glycerol 3-phosphate from glycerol
Step 1 of 1: glycerol kinase (EC 2.7.1.30). Genes: glpK (CLV99_2498, A0A4R6WG05)
  glycerol + ATP = sn-glycerol 3-phosphate + ADP + H(+) [RHEA:21644]
